Organism: Brassica rapa
Source: MapMan bin assignment (PLAZA 5.0)

Genes assigned to this bin (4):
BraA01t00908Z BraA02t08101Z BraA06t27396Z BraA09t37890Z

MapMan bin: RNA biosynthesis > transcriptional regulation > C2C2 transcription factor superfamily > GATA trancription factor families > transcription factor (D-GATA)
Identifier: 15.5.1.3.3
Parent bin: RNA biosynthesis > transcriptional regulation > C2C2 transcription factor superfamily > GATA trancription factor families
